# PDGFD
Organism: Bos taurus

Receptors in cell-cell communication lists:
1. PDGFRB: listed by ConnectomeDB2025; inferred from the human pair; PMID 14514732